A KEGG organism pathway
Organism: Cupriavidus taiwanensis (Prokaryotes > Bacteria > Betaproteobacteria > Cupriavidus)
Derived from the reference map by orthology, which does not show that the pathway is active here.

Reactions:
* Succinate + Quinone => Fumarate + Hydroquinone. Quinone + Succinate <=> Hydroquinone + Fumarate (R02164, EC 1.3.5.1). Catalysed by succinate dehydrogenase flavoprotein subunit: sdhA (RALTA_A2129); succinate dehydrogenase iron-sulfur subunit: sdhB (RALTA_A2128); succinate dehydrogenase cytochrome b subunit: sdhC (RALTA_A2131); succinate dehydrogenase membrane anchor subunit: sdhD (RALTA_A2130).
* Ubiquinone + NADH + H+ => Ubiquinol + NAD+. Ubiquinone + NADH + H+ + 4 H+ <=> Ubiquinol + NAD+ + 4 H+ (R11945, EC 7.1.1.2). Catalysed by NADH-quinone oxidoreductase subunit A: nuoA (RALTA_A1034); NADH-quinone oxidoreductase subunit B: nuoB (RALTA_A1035); NADH-quinone oxidoreductase subunit C: nuoC (RALTA_A1036); NADH-quinone oxidoreductase subunit D: nuoD (RALTA_A1037); NADH-quinone oxidoreductase subunit E: nuoE (RALTA_A1038); NADH-quinone oxidoreductase subunit F: nuoF (RALTA_A1039); NADH-quinone oxidoreductase subunit G: nuoG (RALTA_A1040); NADH-quinone oxidoreductase subunit H: nuoH (RALTA_A1041); NADH-quinone oxidoreductase subunit I: nuoI (RALTA_A1042); NADH-quinone oxidoreductase subunit J: nuoJ (RALTA_A1043); NADH-quinone oxidoreductase subunit K: nuoK (RALTA_A1044); NADH-quinone oxidoreductase subunit L: nuoL (RALTA_A1045); NADH-quinone oxidoreductase subunit M: nuoM (RALTA_A1046); NADH-quinone oxidoreductase subunit N: nuoN (RALTA_A1047).

Other genes on the map:
* coxB (RALTA_A0287): CYTOCHROME C OXIDASE POLYPEPTIDE II PRECURSOR (CYTOCHROME AA3 SUBUNIT 2) TRANSMEMBRANE PROTEIN [K02275; EC 7.1.1.9]
* coxA (RALTA_A0288): CYTOCHROME C OXIDASE POLYPEPTIDE I (CYTOCHROME AA3 SUBUNIT 1) TRANSMEMBRANE PROTEIN [K02274; EC 7.1.1.9]
* ctaG (RALTA_A0290): Cytochrome c oxidase assembly protein CtaG/Cox11; transmembrane protein [K02258]
* coxC (RALTA_A0292): CYTOCHROME C OXIDASE SUBUNIT III TRANSMEMBRANE PROTEIN [K02276; EC 7.1.1.9]
* ctaA (RALTA_A0296): CYTOCHROME C oxidase assembly protein, AA3 subunit-CONTROLLING TRANSMEMBRANE PROTEIN [K02259; EC 1.17.99.9]
* ctaB (RALTA_A0297): PROTOHEME IX FARNESYLTRANSFERASE (HEME O SYNTHASE) TRANSMEMBRANE PROTEIN [K02257; EC 2.5.1.141]
* ppa (RALTA_A0732): inorganic pyrophosphatase [K01507; EC 3.6.1.1]
* conserved hypothetical protein (RALTA_A0972): putative polyphosphate kinase [K22468; EC 2.7.4.34]
* cyoA1 (RALTA_A1055): cytochrome o ubiquinol oxidase, subunit II [K02297; EC 7.1.1.3]
* cyoB1 (RALTA_A1056): cytochrome o ubiquinol oxidase, subunit I [K02298; EC 7.1.1.3]
* cyoC1 (RALTA_A1057): cytochrome o ubiquinol oxidase, subunit III [K02299]
* cyoD1 (RALTA_A1058): cytochrome o ubiquinol oxidase, subunit IV [K02300]
* RALTA_A1190: conserved hypothetical protein, DUF344 [K22468; EC 2.7.4.34]
* ppk1 (RALTA_A1414): polyphosphate kinase, component of RNA degradosome [K00937; EC 2.7.4.1]
* ccoP (RALTA_A1861): Cytochrome C oxidase cbb3-type, di-heme subunit III [K00406]
* ccoQ (RALTA_A1862): Cytochrome C oxidase cbb3-type, membrane subunit [K00407]
* ccoO (RALTA_A1863): Cytochrome C oxidase cbb3-type, mono-heme subunit II [K00405]
* ccoN (RALTA_A1864): Cytochrome C oxidase cbb3-type, subunit I [K00404; EC 7.1.1.9]
* ppk2 (RALTA_A1968): POLYPHOSPHATE KINASE PROTEIN [K00937; EC 2.7.4.1]
* ndh (RALTA_A2243): membrane bound respiratory NADH dehydrogenase 2; cupric reductase [K03885; EC 1.6.5.9]
* petC (RALTA_A2855): CYTOCHROME bC1 complex (ubiquinol:ferricytochrome c oxidoreductase), transmembrane subunit [K00413]
* petB (RALTA_A2856): CYTOCHROME bC1 complex (ubiquinol:ferricytochrome c oxidoreductase), transmembrane subunit [K00412]
* petA (RALTA_A2857): CYTOCHROME bC1 complex (ubiquinol:ferricytochrome c oxidoreductase), Rieske iron-sulfur subunit [K00411; EC 7.1.1.8]
* RALTA_A3023: sulfite oxidation cytochrome c subunit 551/552 [K08738]
* atpC (RALTA_A3091): membrane-bound ATP synthase, F1 sector, epsilon-subunit [K02114]
* atpD (RALTA_A3092): F1 sector of membrane-bound ATP synthase, beta subunit [K02112; EC 7.1.2.2, 7.2.2.1]
* atpG (RALTA_A3093): membrane-bound ATP synthase, F1 sector, gamma-subunit [K02115]
* atpA (RALTA_A3094): membrane-bound ATP synthase, F1 sector, alpha-subunit [K02111; EC 7.1.2.2, 7.2.2.1]
* atpH (RALTA_A3095): membrane-bound ATP synthase, F1 sector, delta-subunit [K02113]
* atpF (RALTA_A3096): membrane-bound ATP synthase, F0 sector, subunit b [K02109]
* atpE (RALTA_A3097): membrane bound ATP synthase, F0 sector, subunit c [K02110]
* atpB (RALTA_A3098): membrane-bound ATP synthase, F0 sector, subunit a, important for FO assembly [K02108]
* putative cytochrome C precurseur (RALTA_B0667): similar to cytochrome c-551 from Pseudomonas aeruginosa [K08738]
* appB (RALTA_B1079): Cytochrome bd ubiquinol oxidase, subunit II [K00426; EC 7.1.1.7]
* appC (RALTA_B1080): Cytochrome bd ubiquinol oxidase, subunit I [K00425; EC 7.1.1.7]
* RALTA_B1217: putative polyphosphate kinase [K22468; EC 2.7.4.34]
* cydA (RALTA_B1725): Cytochrome bd ubiquinol oxidase, subunit I [K00425; EC 7.1.1.7]
* cytB (RALTA_B1726): Cytochrome bd ubiquinol oxidase, subunit II [K00426; EC 7.1.1.7]
* coxQ (RALTA_B1778): bb3-type cytochrome oxidase subunit IV [K02277; EC 7.1.1.9]
* coxP (RALTA_B1779): cytochrome-C oxidase subunit III oxidoreductase protein [K02276; EC 7.1.1.9]
* coxO (RALTA_B1780): Cytochrome c oxidase subunit III [K02276; EC 7.1.1.9]
* coxN (RALTA_B1781): cytochrome c oxidase subunit 1 [K02274; EC 7.1.1.9]
* coxM (RALTA_B1782): Cytochrome c oxidase, subunit II:Cytochrome c, class I [K02275; EC 7.1.1.9]
* cycA (RALTA_B2084): Cytochrome c2 precursor [K08738]
* cyoD2 (RALTA_B2233): TRANSMEMBRANE CYTOCHROME O UBIQUINOL OXIDASE (SUBUNIT IV) OXIDOREDUCTASE PROTEIN [K02300]
* cyoC2 (RALTA_B2234): cytochrome o ubiquinol oxidase, subunit III [K02299]
* cyoB2 (RALTA_B2235): cytochrome o ubiquinol oxidase, subunit I [K02298; EC 7.1.1.3]
* cyoA2 (RALTA_B2236): cytochrome o ubiquinol oxidase, subunit II [K02297; EC 7.1.1.3]

Compounds on the reference map, across all species:
H2O; ATP; NAD+; NADH; Oxygen; ADP; Orthophosphate; Diphosphate; Succinate; H+; Fumarate; Triphosphate

This pathway is Oxidative phosphorylation - Cupriavidus taiwanensis.
KEGG pathway cti00190
Class: Metabolism > Energy metabolism

Modules complete in this genome:
* Cytochrome c oxidase, cbb3-type (M00156)
* NADH:quinone oxidoreductase, prokaryotes (M00144)
* Succinate dehydrogenase, prokaryotes (M00149)
* Cytochrome bc1 complex respiratory unit (M00151)
* Cytochrome c oxidase, prokaryotes (M00155)
* Cytochrome o ubiquinol oxidase (M00417)
* F-type ATPase, prokaryotes and chloroplasts (M00157)
